# Lus10003405.g targets

Organism: Linum usitatissimum
Source: PlantRegMap

Targets with a motif in a conserved element (63):
Lus10026815.g, Lus10038257.g, Lus10015168.g, Lus10024248.g, Lus10024502.g, Lus10016205.g, Lus10028516.g, Lus10030492.g, Lus10034189.g, Lus10042437.g, Lus10043394.g, Lus10039364.g, Lus10022620.g, Lus10017763.g, Lus10023926.g, Lus10005106.g, Lus10004083.g, Lus10016054.g, Lus10022734.g, Lus10012818.g, Lus10026155.g, Lus10022088.g, Lus10013785.g, Lus10036158.g, Lus10033054.g,
Lus10002335.g, Lus10014232.g, Lus10022682.g, Lus10004750.g, Lus10030677.g, Lus10040779.g, Lus10035328.g, Lus10025963.g, Lus10011946.g, Lus10013159.g, Lus10024812.g, Lus10000298.g, Lus10005245.g, Lus10005014.g, Lus10002717.g, Lus10034349.g, Lus10031513.g, Lus10038758.g, Lus10015369.g, Lus10029220.g, Lus10000374.g, Lus10009127.g, Lus10019034.g, Lus10029994.g, Lus10037996.g,
Lus10004716.g, Lus10022547.g, Lus10014423.g, Lus10012725.g, Lus10000299.g, Lus10017663.g, Lus10025358.g, Lus10008515.g, Lus10027622.g, Lus10037241.g, Lus10002662.g, Lus10028038.g, Lus10025175.g
